Triacylglycerol biosynthesis in Actinoplanes digitatis

Class: Glycerolipid metabolism. Proteins placed by automatic annotation (unreviewed entries).

Member: diacylglycerol O-acyltransferase (EC 2.3.1.20). Genes: BJ971_003502 (A0A7W7HY81), BJ971_005564 (A0A7W7MS58)
  an acyl-CoA + a 1,2-diacyl-sn-glycerol = a triacyl-sn-glycerol + CoA [RHEA:10868]
